Organism: Rhizopus azygosporus. Proteins placed by automatic annotation (unreviewed entries).

Member: glutamate synthase (NADH) (EC 1.4.1.14). Genes: GLT1_1 (CU097_012360, A0A367K1B3), GLT1_2 (CU097_013602, A0A367KBA2)
  2 L-glutamate + NAD(+) = L-glutamine + 2-oxoglutarate + NADH + H(+) [RHEA:13753]

Pathway: nitrogen metabolism (energy metabolism) in Rhizopus azygosporus.
